One subsystem of EMBL GEMs Oligotropha carboxidovorans OM5, a genome-scale metabolic model of Oligotropha carboxidovorans OM5: 70 reactions and 46 genes.
The model file names no subsystems; reactions are grouped by the subsystem or pathway that their identifiers have in BiGG, VMH, KEGG or MetaCyc, so a group may be only a fragment of its pathway.

1. Adenylate kinase, EC 2.7.4.3
   AMP + ATP <-> 2 ADP  (cytosol)
   Genes: WP_012562855.1

2. Adentylate kinase (GTP), EC 2.7.4.4
   AMP + GTP <-> ADP + GDP  (cytosol)
   Genes: WP_012562855.1

3. Adenylate cyclase, EC 4.6.1.1
   ATP -> CAMP + Diphosphate  (cytosol)
   Genes: WP_012562883.1

4. 3',5'-cyclic-nucleotide phosphodiesterase, EC 3.1.4.53
   CAMP + H2O -> AMP + H+  (cytosol)
   Genes: WP_012561437.1 or WP_013913313.1

5. Adenine phosphoribosyltransferase, EC 2.4.2.8
   Adenine + 5-Phospho-alpha-D-ribose 1-diphosphate -> AMP + Diphosphate  (cytosol)
   Genes: WP_013912926.1

6. ATP amine hydrolysis (spontaneous), EC 3.5.4.18
   ATP + H+ + H2O -> ITP + Ammonium  (cytosol)
   Genes: none (spontaneous)

7. Adentylate kinase (ITP)
   AMP + ITP <-> ADP + IDP  (cytosol)
   Genes: WP_012562855.1

8. Nucleoside triphosphate pyrophosphorylase (itp), EC 3.6.1.8
   H2O + ITP -> H+ + IMP + Diphosphate  (cytosol)
   Genes: WP_012561589.1

9. Cytosine deaminase, EC 3.5.4.1
   Cytosine + H+ + H2O -> Ammonium + Uracil  (cytosol)
   Genes: WP_012561801.1 or WP_013912869.1

10. Dihydrouracil dehydrogenase (NAD), EC 1.3.1.1
   5,6-dihydrouracil + Nicotinamide adenine dinucleotide <-> H+ + Nicotinamide adenine dinucleotide - reduced + Uracil  (cytosol)

11. Cytidylate kinase (CMP), EC 2.7.4.25
   ATP + CMP <-> ADP + CDP  (cytosol)
   Genes: WP_012561646.1

12. Nucleoside-diphosphate kinase (ATP:CDP), EC 2.7.4.6
   ATP + CDP <-> ADP + CTP  (cytosol)
   Genes: WP_012562855.1 or WP_012563485.1

13. Nucleoside triphosphate pyrophosphorylase (ctp), EC 3.6.1.8
   CTP + H2O -> CMP + H+ + Diphosphate  (cytosol)
   Genes: WP_012561269.1 or WP_012563244.1 or WP_012564062.1

14. Ribonucleoside-diphosphate reductase (CDP), EC 1.17.4.1
   CDP + Reduced thioredoxin -> DCDP + H2O + Oxidized thioredoxin  (cytosol)
   Genes: WP_012561657.1 or WP_012563902.1 or (WP_012563890.1 and WP_012563892.1)

15. Cytidylate kinase (dCMP), EC 2.7.4.25
   ATP + DCMP <-> ADP + DCDP  (cytosol)
   Genes: WP_012561646.1

16. Nucleoside-diphosphate kinase (ATP:dCDP), EC 2.7.4.6
   ATP + DCDP <-> ADP + DCTP  (cytosol)
   Genes: WP_012562855.1 or WP_012563485.1

17. Nucleoside triphosphate pyrophosphorylase (dctp), EC 3.6.1.65
   DCTP + H2O -> DCMP + H+ + Diphosphate  (cytosol)
   Genes: WP_012561269.1 or WP_012563244.1 or WP_012564062.1

18. 5'-nucleotidase (dCMP), EC 3.1.3.89
   DCMP + H2O -> Deoxycytidine + Phosphate  (cytosol)
   Genes: WP_012562350.1

19. Diguanylate cyclase
   2 GTP -> 2 Diphosphate + Cyclic diguanosine monophosphate  (cytosol)
   Genes: WP_012561425.1 or WP_012561798.1 or WP_012561906.1 or WP_012562932.1 or WP_012563152.1 or WP_012563240.1 or WP_012563949.1 or WP_012564215.1 or WP_013912734.1 or WP_013912949.1 or WP_013913350.1

20. GTP amine hydrolysis (spontaneous)
   GTP + H+ + H2O -> Ammonium + XTP  (cytosol)
   Genes: none (spontaneous)

21. Nucleoside triphosphate pyrophosphorylase (xtp), EC 3.6.1.66
   H2O + XTP -> H+ + Diphosphate + Xanthosine 5'-phosphate  (cytosol)
   Genes: WP_012561589.1

22. Guanylate cyclase, EC 4.6.1.2
   GTP -> 3',5'-Cyclic GMP + Diphosphate  (cytosol)
   Genes: WP_012562883.1

23. 3',5'-cyclic-nucleotide phosphodiesterase, EC 3.1.4.35
   3',5'-Cyclic GMP + H2O -> GMP + H+  (cytosol)
   Genes: WP_012561437.1

24. Guanylate kinase (GMP:ATP), EC 2.7.4.8
   ATP + GMP <-> ADP + GDP  (cytosol)
   Genes: WP_012563502.1

25. 5'-nucleotidase (GMP), EC 3.1.3.5
   GMP + H2O -> Guanosine + Phosphate  (cytosol)
   Genes: WP_012562350.1

26. Guanosine kinase, EC 2.7.1.73
   ATP + Guanosine -> ADP + GMP + H+  (cytosol)
   Genes: WP_012561704.1

27. Hypoxanthine dehydrogenase, EC 1.17.1.4
   H2O + Hypoxanthine + Nicotinamide adenine dinucleotide -> H+ + Nicotinamide adenine dinucleotide - reduced + Xanthine  (cytosol)
   Genes: WP_012562646.1 or WP_012562778.1 or (WP_012564495.1 and WP_012564496.1)

28. Xanthine dehydrogenase, EC 1.17.1.4
   H2O + Nicotinamide adenine dinucleotide + Xanthine -> H+ + Nicotinamide adenine dinucleotide - reduced + Urate  (cytosol)
   Genes: WP_012562646.1 or WP_012562778.1 or (WP_012564495.1 and WP_012564496.1)

29. Xanthine phosphoribosyltransferase, EC 2.4.2.8
   5-Phospho-alpha-D-ribose 1-diphosphate + Xanthine -> Diphosphate + Xanthosine 5'-phosphate  (cytosol)
   Genes: WP_012562669.1

30. Hypoxanthine phosphoribosyltransferase (Hypoxanthine), EC 2.4.2.8
   Hypoxanthine + 5-Phospho-alpha-D-ribose 1-diphosphate -> IMP + Diphosphate  (cytosol)
   Genes: WP_012562669.1

31. Insosine kinase, EC 2.7.1.73
   ATP + Inosine -> ADP + H+ + IMP  (cytosol)
   Genes: WP_012561704.1

32. Linear diguanylate phosphodiesterase
   H2O + 5-Phosphoguanylyl(3->5)guanosine -> 2 GMP + H+  (cytosol)

33. Nucleoside-diphosphate kinase (ATP:GDP), EC 2.7.4.6
   ATP + GDP <-> ADP + GTP  (cytosol)
   Genes: WP_012562855.1 or WP_012563485.1

34. Nucleoside-diphosphate kinase (ATP:UDP), EC 2.7.4.6
   ATP + UDP <-> ADP + UTP  (cytosol)
   Genes: WP_012562855.1 or WP_012563485.1

35. Nucleoside triphosphate pyrophosphorylase (utp), EC 3.6.1.8
   H2O + UTP -> H+ + Diphosphate + UMP  (cytosol)
   Genes: WP_012563244.1

36. 5'-nucleotidase (UMP), EC 3.1.3.5
   H2O + UMP -> Phosphate + Uridine  (cytosol)
   Genes: WP_012562350.1 or WP_013912825.1

37. UMP kinase, EC 2.7.4.4
   ATP + UMP <-> ADP + UDP  (cytosol)
   Genes: WP_012561646.1 or WP_012563105.1

38. Nicotinate-nucleotide adenylyltransferase, EC 2.7.7.18
   ATP + H+ + Nicotinate D-ribonucleotide <-> Deamino-NAD+ + Diphosphate  (cytosol)
   Genes: WP_013913412.1

39. 5'-nucleotidase (CMP), EC 3.1.3.91
   CMP + H2O -> Cytidine + Phosphate  (cytosol)
   Genes: WP_012562350.1 or WP_013912825.1

40. 5'-nucleotidase (AMP), EC 3.1.3.5
   AMP + H2O -> Adenosine + Phosphate  (cytosol)
   Genes: WP_012562350.1

41. Adenosine kinase, EC 2.7.1.74
   Adenosine + ATP -> ADP + AMP + H+  (cytosol)
   Genes: WP_012562855.1

42. Nucleoside triphosphate pyrophosphorylase (gtp), EC 3.6.1.8
   GTP + H2O -> GMP + H+ + Diphosphate  (cytosol)
   Genes: WP_012561269.1 or WP_012563244.1

43. Nucleoside triphosphate pyrophosphorylase (atp), EC 3.6.1.8
   ATP + H2O -> AMP + H+ + Diphosphate  (cytosol)
   Genes: WP_012563244.1

44. Ribonucleoside-diphosphate reductase (ADP), EC 1.17.4.1
   ADP + Reduced thioredoxin -> DADP + H2O + Oxidized thioredoxin  (cytosol)
   Genes: WP_012561657.1 or WP_012563902.1 or (WP_012563890.1 and WP_012563892.1)

45. Deoxyadenylate kinase, EC 2.7.4.3
   ATP + DAMP <-> ADP + DADP  (cytosol)
   Genes: WP_012562855.1 or WP_012564138.1

46. Nucleoside-diphosphate kinase (ATP:dADP), EC 2.7.4.6
   ATP + DADP <-> ADP + DATP  (cytosol)
   Genes: WP_012562855.1 or WP_012563485.1

47. Nucleoside triphosphate pyrophosphorylase (datp), EC 3.6.1.19
   DATP + H2O -> DAMP + H+ + Diphosphate  (cytosol)
   Genes: WP_012563244.1

48. 5'-nucleotidase (dAMP), EC 3.1.3.89
   DAMP + H2O -> Deoxyadenosine + Phosphate  (cytosol)
   Genes: WP_012562350.1

49. Ribonucleoside-diphosphate reductase (GDP), EC 1.17.4.1
   GDP + Reduced thioredoxin -> DGDP + H2O + Oxidized thioredoxin  (cytosol)
   Genes: WP_012561657.1 or WP_012563902.1 or (WP_012563890.1 and WP_012563892.1)

50. Deoxyguanylate kinase (dGMP:ATP), EC 2.7.4.8
   ATP + DGMP <-> ADP + DGDP  (cytosol)
   Genes: WP_012563502.1

51. Nucleoside-diphosphate kinase (ATP:dGDP), EC 2.7.4.6
   ATP + DGDP <-> ADP + DGTP  (cytosol)
   Genes: WP_012562855.1 or WP_012563485.1

52. Nucleoside triphosphate pyrophosphorylase (dgtp), EC 3.6.1.19
   DGTP + H2O -> DGMP + H+ + Diphosphate  (cytosol)
   Genes: WP_012561269.1 or WP_012563244.1

53. 5'-nucleotidase (dGMP), EC 3.1.3.89
   DGMP + H2O -> Deoxyguanosine + Phosphate  (cytosol)
   Genes: WP_012562350.1

54. Purine-nucleoside phosphorylase (Deoxyguanosine), EC 2.4.2.4
   Deoxyguanosine + Phosphate <-> 2-Deoxy-D-ribose 1-phosphate + Guanine  (cytosol)

55. Guanine deaminase, EC 3.5.4.3
   Guanine + H+ + H2O -> Ammonium + Xanthine  (cytosol)
   Genes: WP_012564338.1 or WP_013913146.1

56. Guanine phosphoribosyltransferase, EC 2.4.2.8
   Guanine + 5-Phospho-alpha-D-ribose 1-diphosphate -> GMP + Diphosphate  (cytosol)
   Genes: WP_012562669.1

57. Nucleoside triphosphate tripolyhydrolase, EC 3.1.5.1
   DGTP + H2O -> Deoxyguanosine + Inorganic triphosphate  (cytosol)
   Genes: WP_012563413.1

58. Ribonucleoside-diphosphate reductase (UDP), EC 1.17.4.1
   Reduced thioredoxin + UDP -> DUDP + H2O + Oxidized thioredoxin  (cytosol)
   Genes: WP_012561657.1 or WP_012563902.1 or (WP_012563890.1 and WP_012563892.1)

59. Nucleoside-diphosphate kinase (ATP:dUDP), EC 2.7.4.6
   ATP + DUDP <-> ADP + DUTP  (cytosol)
   Genes: WP_012562855.1 or WP_012563485.1

60. DUTP diphosphatase, EC 3.6.1.23
   DUTP + H2O -> DUMP + H+ + Diphosphate  (cytosol)
   Genes: WP_012561664.1

61. 5'-nucleotidase (dUMP), EC 3.1.3.89
   DUMP + H2O -> Deoxyuridine + Phosphate  (cytosol)
   Genes: WP_012562350.1

62. Deoxyuridine kinase (ATP:Deoxyuridine), EC 2.7.1.21
   ATP + Deoxyuridine -> ADP + DUMP + H+  (cytosol)

63. Thymidylate synthase, EC 2.1.1.45
   DUMP + 5,10-Methylenetetrahydrofolate -> 7,8-Dihydrofolate + DTMP  (cytosol)
   Genes: WP_012562437.1

64. DTMP kinase, EC 2.7.4.9
   ATP + DTMP <-> ADP + DTDP  (cytosol)
   Genes: WP_012563269.1

65. Nucleoside-diphosphate kinase (ATP:dTDP), EC 2.7.4.6
   ATP + DTDP <-> ADP + DTTP  (cytosol)
   Genes: WP_012562855.1 or WP_012563485.1

66. Nucleoside triphosphate pyrophosphorylase (dttp), EC 3.6.1.19
   DTTP + H2O -> DTMP + H+ + Diphosphate  (cytosol)
   Genes: WP_012563244.1

67. 5'-nucleotidase (dTMP), EC 3.1.3.89
   DTMP + H2O -> Phosphate + Thymidine  (cytosol)
   Genes: WP_012562350.1

68. Thymidine kinase (ATP:thymidine), EC 2.7.1.21
   ATP + Thymidine -> ADP + DTMP + H+  (cytosol)

69. Uridylate kinase (dUMP), EC 2.7.4.9
   ATP + DUMP <-> ADP + DUDP  (cytosol)
   Genes: WP_012563105.1

70. Ribonucleoside-triphosphate reductase (GTP) (flavodoxin)
   GTP + Flavodoxin (reduced) - obsolete -> DGTP + H2O + Flavodoxin (oxidized) - obsolete  (cytosol)

Subsystem: Nucleotide Salvage Pathway